IMP biosynthesis via salvage pathway in Chytriomyces confervae

Class: Purine metabolism. Proteins placed by automatic annotation (unreviewed entries).

Sub-pathway: IMP from hypoxanthine
Step 1 of 1: hypoxanthine phosphoribosyltransferase (EC 2.4.2.8). Genes: HPT1 (CcCBS67573_g05390, A0A507FC65), HPT1 (CcCBS67573_g03734, A0A507FFU1)
  IMP + diphosphate = hypoxanthine + 5-phospho-alpha-D-ribose 1-diphosphate [RHEA:17973]

Not placed at a step:
Other members. Genes: AMD1 (CcCBS67573_g05160, A0A507FB73)
